Folate biosynthesis - Apis mellifera (honey bee)
KEGG pathway ame00790
Organism: Apis mellifera (honey bee) (Eukaryotes > Animals > Insects > Hymenoptera)
The steps and any description are KEGG's general ones. This genome's genes are matched to them by orthology.
Class: Metabolism > Metabolism of cofactors and vitamins

Molybdenum cofactor biosynthesis, GTP => molybdenum cofactor (module M00880, complete in this genome)
Step 1: GTP => (8S)-3',8-Cyclo-7,8-dihydroguanosine 5'-triphosphate. GTP + S-Adenosyl-L-methionine + Reduced acceptor <=> (8S)-3',8-Cyclo-7,8-dihydroguanosine 5'-triphosphate + 5'-Deoxyadenosine + L-Methionine + Acceptor (R09394, EC 4.1.99.22). Catalysed by GTP 3',8-cyclase / cyclic pyranopterin monophosphate synthase: Mocs1 (551891).
Step 2: (8S)-3',8-Cyclo-7,8-dihydroguanosine 5'-triphosphate => Precursor Z. (8S)-3',8-Cyclo-7,8-dihydroguanosine 5'-triphosphate + H2O <=> Precursor Z + Diphosphate (R11372, EC 4.6.1.17). Catalysed by GTP 3',8-cyclase / cyclic pyranopterin monophosphate synthase: Mocs1.
Step 3: Precursor Z => Molybdopterin. Precursor Z + 2 Thiocarboxy-[sulfur-carrier protein] <=> Molybdopterin + 2 Sulfur-carrier protein (R09395, EC 2.8.1.12). Catalysed by molybdopterin synthase catalytic subunit: Mocs2B (414033).
Step 4: Molybdopterin => Adenylated molybdopterin. ATP + Molybdopterin <=> Diphosphate + Adenylated molybdopterin (R09726, EC 2.7.7.75). Catalysed by gephyrin: cin (552364).
Step 5: Adenylated molybdopterin => Molybdoenzyme molybdenum cofactor. Adenylated molybdopterin + Molybdate <=> Molybdoenzyme molybdenum cofactor + AMP + H2O (R09735, EC 2.10.1.1). Catalysed by gephyrin: cin.

Further reactions
7,8-Dihydroneopterin 3'-triphosphate => 7,8-Dihydroneopterin. 7,8-Dihydroneopterin 3'-triphosphate + 3 H2O <=> 7,8-Dihydroneopterin + 3 Orthophosphate (R04620, EC 3.1.3.1). Catalysed by alkaline phosphatase: 551687, 410530, 410393.
Dihydropteroate => Dihydrofolate. ATP + Dihydropteroate + L-Glutamate <=> ADP + Orthophosphate + Dihydrofolate (R02237, EC 6.3.2.17). Catalysed by folylpolyglutamate synthase: Fpgs1 (413810).
Dihydrofolate <=> Tetrahydrofolate. Tetrahydrofolate + NAD+ <=> Dihydrofolate + NADH + H+ (R00936, EC 1.5.1.3). Catalysed by dihydrofolate reductase: Dhfr (410422).
Dihydrofolate <=> Tetrahydrofolate. Tetrahydrofolate + NADP+ <=> Dihydrofolate + NADPH + H+ (R00939, EC 1.5.1.3). Catalysed by dihydrofolate reductase: Dhfr.
7,8-Dihydroneopterin 3'-triphosphate => 6-Carboxy-5,6,7,8-tetrahydropterin. 7,8-Dihydroneopterin 3'-triphosphate + H2O <=> 6-Carboxy-5,6,7,8-tetrahydropterin + Acetaldehyde + Triphosphate (R09959, EC 4.1.2.50). Catalysed by 6-pyruvoyltetrahydropterin/6-carboxytetrahydropterin synthase: purple (412015).
7,8-Dihydroneopterin 3'-triphosphate => 6-Pyruvoyltetrahydropterin. 7,8-Dihydroneopterin 3'-triphosphate <=> 6-Pyruvoyltetrahydropterin + Triphosphate (R04286, EC 4.2.3.12). Catalysed by 6-pyruvoyltetrahydropterin/6-carboxytetrahydropterin synthase: purple.
6-Pyruvoyltetrahydropterin => Tetrahydrobiopterin. Tetrahydrobiopterin + 2 NADP+ <=> 6-Pyruvoyltetrahydropterin + 2 NADPH + 2 H+ (R08208, EC 1.1.1.153). Catalysed by sepiapterin reductase: Sptr (551857).
Dihydrofolate <=> Folate. Dihydrofolate + NAD+ <=> Folate + NADH + H+ (R02235, EC 1.5.1.3). Catalysed by dihydrofolate reductase: Dhfr.
Folate => Tetrahydrofolate. Tetrahydrofolate + 2 NAD+ <=> Folate + 2 NADH + 2 H+ (R00937, EC 1.5.1.3). Catalysed by dihydrofolate reductase: Dhfr.
Tetrahydrofolate <=> THF-L-glutamate. ATP + Tetrahydrofolate + L-Glutamate <=> ADP + Orthophosphate + THF-L-glutamate (R00942, EC 6.3.2.17). Catalysed by folylpolyglutamate synthase: Fpgs1.
Folate => Tetrahydrofolate. Tetrahydrofolate + 2 NADP+ <=> Folate + 2 NADPH + 2 H+ (R00940, EC 1.5.1.3). Catalysed by dihydrofolate reductase: Dhfr.
Dihydrofolate <=> Folate. Dihydrofolate + NADP+ <=> Folate + NADPH + H+ (R02236, EC 1.5.1.3). Catalysed by dihydrofolate reductase: Dhfr.
6-Pyruvoyltetrahydropterin => Pyrimidodiazepine. Pyrimidodiazepine + Glutathione disulfide + H2O <=> 6-Pyruvoyltetrahydropterin + 2 Glutathione (R03984, EC 1.5.4.1). Catalysed by pyrimidodiazepine synthase: 552118.
6-Pyruvoyltetrahydropterin => 6-Lactoyl-5,6,7,8-tetrahydropterin. 6-Lactoyl-5,6,7,8-tetrahydropterin + NADP+ <=> 6-Pyruvoyltetrahydropterin + NADPH + H+ (R04285, EC 1.1.1.184, 1.1.1.21). Catalysed by aldehyde reductase: 551968, 552018; carbonyl reductase 1: 551072.
6-Lactoyl-5,6,7,8-tetrahydropterin => Tetrahydrobiopterin. Tetrahydrobiopterin + NADP+ <=> 6-Lactoyl-5,6,7,8-tetrahydropterin + NADPH + H+ (R01813, EC 1.1.1.153). Catalysed by sepiapterin reductase: Sptr.
Tetrahydrobiopterin => 4a-Hydroxytetrahydrobiopterin. L-Phenylalanine + Tetrahydrobiopterin + Oxygen <=> L-Tyrosine + 4a-Hydroxytetrahydrobiopterin (R07211, EC 1.14.16.1). Catalysed by phenylalanine-4-hydroxylase: 408622.
4a-Hydroxytetrahydrobiopterin => Dihydrobiopterin. 4a-Hydroxytetrahydrobiopterin <=> Dihydrobiopterin + H2O (R04734, EC 4.2.1.96). Catalysed by 4a-hydroxytetrahydrobiopterin dehydratase: Pcd (411607).
Dihydrobiopterin <=> Tetrahydrobiopterin. Dihydrobiopterin + NADH + H+ <=> Tetrahydrobiopterin + NAD+ (R01793, EC 1.5.1.34). Catalysed by dihydropteridine reductase: Dhpr (409160).
Tetrahydrobiopterin => 4a-Hydroxytetrahydrobiopterin. L-Tyrosine + Tetrahydrobiopterin + Oxygen <=> 3,4-Dihydroxy-L-phenylalanine + 4a-Hydroxytetrahydrobiopterin (R07212, EC 1.14.16.2). Catalysed by tyrosine 3-monooxygenase: ple (408930).
Tetrahydrobiopterin => 4a-Hydroxytetrahydrobiopterin. L-Tryptophan + Tetrahydrobiopterin + Oxygen <=> 5-Hydroxy-L-tryptophan + 4a-Hydroxytetrahydrobiopterin (R07213, EC 1.14.16.4). Catalysed by tryptophan 5-monooxygenase: Trhn (411200).
Dihydrobiopterin <=> Tetrahydrobiopterin. Dihydrobiopterin + NADPH + H+ <=> Tetrahydrobiopterin + NADP+ (R01794, EC 1.5.1.34). Catalysed by dihydropteridine reductase: Dhpr.
7,8-Dihydrobiopterin => Tetrahydrobiopterin. Tetrahydrobiopterin + NADP+ <=> 7,8-Dihydrobiopterin + NADPH + H+ (R11765, EC 1.5.1.3). Catalysed by dihydrofolate reductase: Dhfr.
Sepiapterin => 7,8-Dihydrobiopterin. 7,8-Dihydrobiopterin + NADP+ <=> Sepiapterin + NADPH + H+ (R02975, EC 1.1.1.153, 1.1.1.184). Catalysed by sepiapterin reductase: Sptr; carbonyl reductase 1: 551072.
6-Pyruvoyltetrahydropterin => 6-(1'-Hydroxy-2'-oxopropyl)-tetrahydropterin. 6-(1'-Hydroxy-2'-oxopropyl)-tetrahydropterin + NADP+ <=> 6-Pyruvoyltetrahydropterin + NADPH + H+ (R11763, EC 1.1.1.153). Catalysed by sepiapterin reductase: Sptr.
6-(1'-Hydroxy-2'-oxopropyl)-tetrahydropterin => Tetrahydrobiopterin. Tetrahydrobiopterin + NADP+ <=> 6-(1'-Hydroxy-2'-oxopropyl)-tetrahydropterin + NADPH + H+ (R11764, EC 1.1.1.21). Catalysed by aldehyde reductase: 551968, 552018.
Molybdoenzyme molybdenum cofactor => Thio-molybdenum cofactor. Molybdoenzyme molybdenum cofactor + L-Cysteine + Reduced acceptor + H+ <=> Thio-molybdenum cofactor + L-Alanine + H2O + Acceptor (R11583, EC 2.8.1.9). Catalysed by molybdenum cofactor sulfurtransferase: mal (411261).
THF-polyglutamate <=> THF-polyglutamate. ATP + THF-polyglutamate(n) + L-Glutamate <=> ADP + Orthophosphate + THF-polyglutamate(n+1) (R04241, EC 6.3.2.17). Catalysed by folylpolyglutamate synthase: Fpgs1.

Modules complete in this genome
Molybdenum cofactor biosynthesis, GTP => molybdenum cofactor (M00880)
